# Phosphatidylinositol signaling system - Vitis vinifera (wine grape)
KEGG pathway vvi04070
Organism: Vitis vinifera (wine grape) (Eukaryotes > Plants > Eudicots > Grape family)
Derived from the reference map by orthology, which does not show that the pathway is active here.
Class: Environmental Information Processing > Signal transduction

## Reactions
* 1D-myo-Inositol 3-phosphate => myo-Inositol. 1D-myo-Inositol 3-phosphate + H2O <=> myo-Inositol + Orthophosphate (R01187, EC 3.1.3.25). Catalysed by myo-inositol-1(or 4)-monophosphatase: 100249170; inositol-phosphate phosphatase / L-galactose 1-phosphate phosphatase: 100241840; inositol-phosphate phosphatase / L-galactose 1-phosphate phosphatase / histidinol-phosphatase: 100260677.
* myo-Inositol + CDP-diacylglycerol => 1-Phosphatidyl-D-myo-inositol. CDP-diacylglycerol + myo-Inositol <=> CMP + 1-Phosphatidyl-D-myo-inositol (R01802, EC 2.7.8.11). Catalysed by CDP-diacylglycerol--inositol 3-phosphatidyltransferase: 100255504.
* 1-Phosphatidyl-D-myo-inositol => 1,2-Diacyl-sn-glycerol + Inositol 1-phosphate. 1-Phosphatidyl-D-myo-inositol + H2O <=> Inositol 1-phosphate + 1,2-Diacyl-sn-glycerol (R03332, EC 3.1.4.11). Catalysed by phosphatidylinositol phospholipase C, delta: 100241574, 100243703, 100246006, 100248420, 100255373, 100267383, 100853282.
* Inositol 1-phosphate => myo-Inositol. Inositol 1-phosphate + H2O <=> myo-Inositol + Orthophosphate (R01185, EC 3.1.3.25). Catalysed by myo-inositol-1(or 4)-monophosphatase: 100249170; inositol-phosphate phosphatase / L-galactose 1-phosphate phosphatase: 100241840; inositol-phosphate phosphatase / L-galactose 1-phosphate phosphatase / histidinol-phosphatase: 100260677.
* 1,2-Diacyl-sn-glycerol => Phosphatidate. ATP + 1,2-Diacyl-sn-glycerol <=> ADP + Phosphatidate (R02240, EC 2.7.1.107). Catalysed by diacylglycerol kinase (ATP): 100241035, 100247408, 100250179, 100254527, 100255335, 100265853, 104880914, 104880954, 104880962, 104880965.
* Phosphatidate => CDP-diacylglycerol. CTP + Phosphatidate <=> Diphosphate + CDP-diacylglycerol (R01799, EC 2.7.7.41). Catalysed by phosphatidate cytidylyltransferase: 100248919, 100262389, 100854082.
* 1-Phosphatidyl-D-myo-inositol => 1-Phosphatidyl-1D-myo-inositol 4-phosphate. ATP + 1-Phosphatidyl-D-myo-inositol <=> ADP + 1-Phosphatidyl-1D-myo-inositol 4-phosphate (R03361, EC 2.7.1.67). Catalysed by phosphatidylinositol 4-kinase A: 100852729; phosphatidylinositol 4-kinase B: 100250628.
* 1-Phosphatidyl-1D-myo-inositol 4-phosphate => 1-Phosphatidyl-D-myo-inositol 4,5-bisphosphate. ATP + 1-Phosphatidyl-1D-myo-inositol 4-phosphate <=> ADP + 1-Phosphatidyl-D-myo-inositol 4,5-bisphosphate (R03469, EC 2.7.1.68). Catalysed by 1-phosphatidylinositol-4-phosphate 5-kinase: 100250604, 100251489, 100255527, 100258261, 100260604.
* 1-Phosphatidyl-D-myo-inositol 4,5-bisphosphate => D-myo-Inositol 1,4,5-trisphosphate + 1,2-Diacyl-sn-glycerol. 1-Phosphatidyl-D-myo-inositol 4,5-bisphosphate + H2O <=> D-myo-Inositol 1,4,5-trisphosphate + 1,2-Diacyl-sn-glycerol (R03435, EC 3.1.4.11). Catalysed by phosphatidylinositol phospholipase C, delta: 100241574, 100243703, 100246006, 100248420, 100255373, 100267383, 100853282.
* 1D-myo-Inositol 1,4-bisphosphate => myo-Inositol 4-phosphate. 1D-myo-Inositol 1,3,4-trisphosphate + H2O <=> D-myo-Inositol 3,4-bisphosphate + Orthophosphate (R03427, EC 3.1.3.57). Catalysed by 3'(2'), 5'-bisphosphate nucleotidase / inositol polyphosphate 1-phosphatase: 100244767.
* myo-Inositol 4-phosphate => myo-Inositol. myo-Inositol 4-phosphate + H2O <=> myo-Inositol + Orthophosphate (R01186, EC 3.1.3.25). Catalysed by myo-inositol-1(or 4)-monophosphatase: 100249170; inositol-phosphate phosphatase / L-galactose 1-phosphate phosphatase: 100241840; inositol-phosphate phosphatase / L-galactose 1-phosphate phosphatase / histidinol-phosphatase: 100260677.
* 1D-myo-Inositol 1,3,4-trisphosphate => D-myo-Inositol 3,4-bisphosphate. 1D-myo-Inositol 1,4-bisphosphate + H2O <=> myo-Inositol 4-phosphate + Orthophosphate (R03393, EC 3.1.3.57). Catalysed by 3'(2'), 5'-bisphosphate nucleotidase / inositol polyphosphate 1-phosphatase: 100244767.
* 1D-myo-Inositol 1,3,4-trisphosphate => 1D-myo-Inositol 1,3,4,6-tetrakisphosphate. ATP + 1D-myo-Inositol 1,3,4-trisphosphate <=> ADP + 1D-myo-Inositol 1,3,4,6-tetrakisphosphate (R03429, EC 2.7.1.159). Catalysed by inositol-1,3,4-trisphosphate 5/6-kinase / inositol-tetrakisphosphate 1-kinase: 100242009, 100267838, 100853468.
* 1D-myo-Inositol 1,3,4,6-tetrakisphosphate => 1D-myo-Inositol 1,3,4,5,6-pentakisphosphate. ATP + 1D-myo-Inositol 1,3,4,6-tetrakisphosphate <=> ADP + 1D-myo-Inositol 1,3,4,5,6-pentakisphosphate (R03478, EC 2.7.1.140). Catalysed by inositol-polyphosphate multikinase: 100250912.
* 1D-myo-Inositol 1,3,4,5,6-pentakisphosphate => Phytic acid. Phytic acid + ADP <=> 1D-myo-Inositol 1,3,4,5,6-pentakisphosphate + ATP (R05202, EC 2.7.1.158). Catalysed by inositol-pentakisphosphate 2-kinase: 100243814.
* Phytic acid => 1-Diphosinositol pentakisphosphate. ATP + Phytic acid <=> ADP + 1-Diphosinositol pentakisphosphate (R05799, EC 2.7.4.24). Catalysed by inositol-hexakisphosphate/diphosphoinositol-pentakisphosphate 1-kinase: 100262888.
* 5-PP-InsP5 => 1D-myo-Inositol 1,5-bis(diphosphate) 2,3,4,6-tetrakisphosphate. ATP + 5-PP-InsP5 <=> ADP + 1D-myo-Inositol 1,5-bis(diphosphate) 2,3,4,6-tetrakisphosphate (R08964, EC 2.7.4.24). Catalysed by inositol-hexakisphosphate/diphosphoinositol-pentakisphosphate 1-kinase: 100262888.
* 1D-myo-Inositol 1,3,4,5-tetrakisphosphate => 1D-myo-Inositol 1,3,4,5,6-pentakisphosphate. ATP + 1D-myo-Inositol 1,3,4,5-tetrakisphosphate <=> ADP + 1D-myo-Inositol 1,3,4,5,6-pentakisphosphate (R10953, EC 2.7.1.151). Catalysed by inositol-polyphosphate multikinase: 100250912.
* D-myo-Inositol 1,4,5-trisphosphate => 1D-myo-Inositol 1,4,5,6-tetrakisphosphate. ATP + D-myo-Inositol 1,4,5-trisphosphate <=> ADP + 1D-myo-Inositol 1,4,5,6-tetrakisphosphate (R05800, EC 2.7.1.151). Catalysed by inositol-polyphosphate multikinase: 100250912.
* 1D-myo-Inositol 1,4,5,6-tetrakisphosphate => 1D-myo-Inositol 1,3,4,5,6-pentakisphosphate. ATP + 1D-myo-Inositol 1,4,5,6-tetrakisphosphate <=> ADP + 1D-myo-Inositol 1,3,4,5,6-pentakisphosphate (R05801, EC 2.7.1.151). Catalysed by inositol-polyphosphate multikinase: 100250912.
* 1-Phosphatidyl-1D-myo-inositol 3-phosphate => 1-Phosphatidyl-D-myo-inositol. 1-Phosphatidyl-1D-myo-inositol 3-phosphate + H2O <=> 1-Phosphatidyl-D-myo-inositol + Orthophosphate (R03363, EC 3.1.3.67). Catalysed by phosphatidylinositol-3,4,5-trisphosphate 3-phosphatase and dual-specificity protein phosphatase PTEN: 100246943, 100254134, 100259289.
* 1-Phosphatidyl-D-myo-inositol => 1-Phosphatidyl-1D-myo-inositol 3-phosphate. ATP + 1-Phosphatidyl-D-myo-inositol <=> ADP + 1-Phosphatidyl-1D-myo-inositol 3-phosphate (R03362, EC 2.7.1.137). Catalysed by phosphatidylinositol 3-kinase: 100263708.
* 1-Phosphatidyl-1D-myo-inositol 3-phosphate => 1-Phosphatidyl-1D-myo-inositol 3,5-bisphosphate. ATP + 1-Phosphatidyl-1D-myo-inositol 3-phosphate <=> ADP + 1-Phosphatidyl-1D-myo-inositol 3,5-bisphosphate (R05802, EC 2.7.1.150). Catalysed by 1-phosphatidylinositol-3-phosphate 5-kinase: 100242669, 100254952, 100259334, 100267980.
* 1-Phosphatidyl-1D-myo-inositol 3,5-bisphosphate => 1-Phosphatidyl-1D-myo-inositol 5-phosphate. 1-Phosphatidyl-1D-myo-inositol 3,5-bisphosphate + H2O <=> 1-Phosphatidyl-1D-myo-inositol 5-phosphate + Orthophosphate (R10928, EC 3.1.3.95). Catalysed by myotubularin-related protein 1/2: 100252361.
* Phosphatidylinositol-3,4,5-trisphosphate => 1-Phosphatidyl-D-myo-inositol 4,5-bisphosphate. Phosphatidylinositol-3,4,5-trisphosphate + H2O <=> 1-Phosphatidyl-D-myo-inositol 4,5-bisphosphate + Orthophosphate (R04513, EC 3.1.3.67). Catalysed by phosphatidylinositol-3,4,5-trisphosphate 3-phosphatase and dual-specificity protein phosphatase PTEN: 100246943, 100254134, 100259289.
* 1-Phosphatidyl-1D-myo-inositol 4-phosphate => 1,2-Diacyl-sn-glycerol + 1D-myo-Inositol 1,4-bisphosphate. 1-Phosphatidyl-1D-myo-inositol 4-phosphate + H2O <=> 1D-myo-Inositol 1,4-bisphosphate + 1,2-Diacyl-sn-glycerol (R10952, EC 3.1.4.11). Catalysed by phosphatidylinositol phospholipase C, delta: 100241574, 100243703, 100246006, 100248420, 100255373, 100267383, 100853282.
* 1-Phosphatidyl-1D-myo-inositol 4-phosphate => 1-Phosphatidyl-D-myo-inositol. 1-Phosphatidyl-1D-myo-inositol 4-phosphate + H2O <=> 1-Phosphatidyl-D-myo-inositol + Orthophosphate (R11680, EC 3.1.3.-). Catalysed by phosphatidylinositol 4-phosphatase: 100248745, 100267852.
* 1-Phosphatidyl-D-myo-inositol => 1-Phosphatidyl-1D-myo-inositol 5-phosphate. ATP + 1-Phosphatidyl-D-myo-inositol <=> ADP + 1-Phosphatidyl-1D-myo-inositol 5-phosphate (R10951, EC 2.7.1.150). Catalysed by 1-phosphatidylinositol-3-phosphate 5-kinase: 100242669, 100254952, 100259334, 100267980.

## Other genes on the map
* 100232908: calmodulin [K02183]
* 100249271: probable calcium-binding protein CML46 [K02183]
* 100249330: calmodulin-like protein 8 [K02183]
* 100253434: calcium-binding protein CP1 [K02183]
* 100255097: calcium-binding protein CP1 [K02183]
* 100260795: calmodulin [K02183]
* 100261610: calmodulin-7 isoform X2 [K02183]
* 100263658: calcium-binding protein CP1 [K02183]
